Ubiquinone biosynthesis in Maudiozyma barnettii

Class: Cofactor biosynthesis. Proteins placed by automatic annotation (unreviewed entries).

Member: 2-methoxy-6-polyprenyl-1,4-benzoquinol methylase (EC 2.1.1.201). Genes: COQ5 (KABA2_02S08426, A0A8H2VCU7)
  a 2-methoxy-6-(all-trans-polyprenyl)benzene-1,4-diol + S-adenosyl-L-methionine = a 5-methoxy-2-methyl-3-(all-trans-polyprenyl)benzene-1,4-diol + S-adenosyl-L-homocysteine + H(+) [RHEA:28286]
Member: 3-demethylubiquinol 3-O-methyltransferase (EC 2.1.1.64); polyprenyldihydroxybenzoate methyltransferase (EC 2.1.1.114). Genes: COQ3 (KABA2_10S03190, A0A8H2VJK7)
  a 3-demethylubiquinol + S-adenosyl-L-methionine = a ubiquinol + S-adenosyl-L-homocysteine + H(+) [RHEA:44380]
  a 3-demethylubiquinone + S-adenosyl-L-methionine = a ubiquinone + S-adenosyl-L-homocysteine [RHEA:81215]
  a 3,4-dihydroxy-5-(all-trans-polyprenyl)benzoate + S-adenosyl-L-methionine = a 4-hydroxy-3-methoxy-5-(all-trans-polyprenyl)benzoate + S-adenosyl-L-homocysteine + H(+) [RHEA:44452]
Member: 4-hydroxybenzoate polyprenyltransferase (EC 2.5.1.39). Genes: COQ2 (KABA2_06S05192, A0A8H2ZH73)
  an all-trans-polyprenyl diphosphate + 4-hydroxybenzoate = a 4-hydroxy-3-(all-trans-polyprenyl)benzoate + diphosphate [RHEA:44504]
Member: 3-demethoxyubiquinol 3-hydroxylase (EC 1.14.99.60). Genes: COQ7 (KABA2_01S04554, A0A8H2VB59)
  a 5-methoxy-2-methyl-3-(all-trans-polyprenyl)benzene-1,4-diol + AH2 + O2 = a 3-demethylubiquinol + A + H2O [RHEA:50908]
Member: 4-hydroxy-3-methoxy-5-polyprenylbenzoate decarboxylase (EC 4.1.1.130). Genes: COQ4 (KABA2_05S06204, A0A8H2VG86)
  a 4-hydroxy-3-methoxy-5-(all-trans-polyprenyl)benzoate + H(+) = a 2-methoxy-6-(all-trans-polyprenyl)phenol + CO2 [RHEA:81179]
Member: 2-methoxy-6-polyprenylphenol 4-hydroxylase (EC 1.14.15.46); 4-hydroxy-3-polyprenylbenzoate 5-hydroxylase (EC 1.14.15.45). Genes: COQ6 (KABA2_01S03190, A0A8H2ZHC0)
  a 2-methoxy-6-(all-trans-polyprenyl)phenol + 2 reduced [2Fe-2S]-[ferredoxin] + O2 + 2 H(+) = a 2-methoxy-6-(all-trans-polyprenyl)benzene-1,4-diol + 2 oxidized [2Fe-2S]-[ferredoxin] + H2O [RHEA:81183]
  a 4-hydroxy-3-(all-trans-polyprenyl)benzoate + 2 reduced [2Fe-2S]-[ferredoxin] + O2 + 2 H(+) = a 3,4-dihydroxy-5-(all-trans-polyprenyl)benzoate + 2 oxidized [2Fe-2S]-[ferredoxin] + H2O [RHEA:81195]
Other members. Genes: KABA2_03S09284 (A0A8H2VEF2)
